Dioxin degradation - Cognaticolwellia beringensis
KEGG pathway cber00621
Organism: Cognaticolwellia beringensis (Prokaryotes > Bacteria > other Gammaproteobacteria > Cognaticolwellia)
The steps and any description are KEGG's general ones. This genome's genes are matched to them by orthology.
Class: Metabolism > Xenobiotics biodegradation and metabolism

Dioxins and dioxin-like compounds, including PCDDs, PCDFs and PCBs, are persistent organic pollutants (POPs) that are resistant to environmental degradation. However, POPs can be degraded by certain microorganisms with acquisition of a novel set of enzymes, such as biphenyl degradation by Paraburkholderia xenovorans LB400 involving four novel enzymes encoded in operon-like structures. DDT, another POP, and carbazol are also known to be degraded in similar pathways.

Reactions
* 2-Hydroxy-2,4-pentadienoate => 4-Hydroxy-2-oxopentanoate. 2-Hydroxy-2,4-pentadienoate + H2O <=> 4-Hydroxy-2-oxopentanoate (R02601, EC 4.2.1.80). Catalysed by 2-keto-4-pentenoate hydratase: B5D82_11375; 2-oxopent-4-enoate/cis-2-oxohex-4-enoate hydratase: B5D82_11270.
* 4-Hydroxy-2-oxopentanoate => Pyruvate + Acetaldehyde. Acetaldehyde + Pyruvate <=> 4-Hydroxy-2-oxopentanoate (R00750, EC 4.1.3.39). Catalysed by 4-hydroxy-2-oxovalerate/4-hydroxy-2-oxohexanoate aldolase: dmpG (B5D82_11260).
* Acetaldehyde => Acetyl-CoA. Acetaldehyde + CoA + NAD+ <=> Acetyl-CoA + NADH + H+ (R00228, EC 1.2.1.10). Catalysed by acetaldehyde/propanal dehydrogenase: B5D82_11265.
